Pathway: Phosphotransferase system (PTS) - Agrobacterium tumefaciens H13-3
KEGG pathway agr02060
Organism: Agrobacterium tumefaciens H13-3 (Prokaryotes > Bacteria > Alphaproteobacteria > Agrobacterium)
The steps and any description are KEGG's general ones. This genome's genes are matched to them by orthology.
Class: Environmental Information Processing > Membrane transport

## Interactions and regulation (reference wiring, genes placed by orthology)
  ptsH activates AGROH133_02837 [manXa] by phosphorylation.
  AGROH133_02837 [manXa] is linked to D-Mannose 6-phosphate (relation type not given).
  D-Mannose is linked to AGROH133_02837 [manXa] (relation type not given).
  Nitrogen is linked to ptsN (relation type not given).

## Genes
  ptsH (AGROH133_02836): phosphocarrier protein HPr [K02784]
  AGROH133_02837: PTS system, IIA component [K02793; EC 2.7.1.191]
  AGROH133_13059: phosphoenolpyruvate-protein phosphotransferase [K08484; EC 2.7.3.9]
  ptsN (AGROH133_03493): nitrogen regulatory IIA protein [K02806; EC 2.7.1.-]
